Ligand: NTN1
Organism: Canis lupus familiaris

Receptors in cell-cell communication lists:
APP (Amyloid-beta precursor protein (Fragment)): listed by ConnectomeDB2025; inferred from the human pair; PMID 19148186, 22782894
DCC: listed by ConnectomeDB2025; inferred from the human pair; PMID 12810718, 22782894, 29503192, 8861902
DSCAM: listed by ConnectomeDB2025; inferred from the human pair; PMID 18585357, 19196994
MCAM: listed by ConnectomeDB2025; inferred from the human pair; PMID 25656845
NEO1: listed by ConnectomeDB2025; inferred from the human pair; PMID 12636918
TTC19: listed by ConnectomeDB2025; inferred from the human pair; PMID 11048721
UNC5A: listed by ConnectomeDB2025; inferred from the human pair; PMID 9126742
UNC5B: listed by ConnectomeDB2025; inferred from the human pair; PMID 9126742
UNC5C: listed by ConnectomeDB2025; inferred from the human pair; PMID 12810718
UNC5D: listed by ConnectomeDB2025; inferred from the human pair; PMID 21673655